Malonyl-CoA biosynthesis in Leishmania donovani

Class: Lipid metabolism. Proteins placed by automatic annotation (unreviewed entries).

Sub-pathway: malonyl-CoA from acetyl-CoA
Step 1 of 1: biotin carboxylase (EC 6.3.4.14); acetyl-CoA carboxylase (EC 6.4.1.2). Genes: LdCL_310039100 (A0A3Q8IIV7)
  N(6)-biotinyl-L-lysyl-[protein] + hydrogencarbonate + ATP = N(6)-carboxybiotinyl-L-lysyl-[protein] + ADP + phosphate + H(+) [RHEA:13501]
  hydrogencarbonate + acetyl-CoA + ATP = malonyl-CoA + ADP + phosphate + H(+) [RHEA:11308]
